MapMan bin: Protein homeostasis > proteolysis > metallopeptidase activities > M16 families > peptidase (Nardilysin-like)
Species: Setaria viridis
Database: MapMan bin assignment (PLAZA 5.0)
Identifier: 19.4.5.4.2
Parent bin: Protein homeostasis > proteolysis > metallopeptidase activities > M16 families

Genes assigned to this bin (3):
- LOC117836775 (nardilysin-like)
- LOC117844527 (insulin-degrading enzyme-like 1, peroxisomal)
- LOC117856992 (insulin-degrading enzyme-like 1, peroxisomal)
